EMBL GEMs Desulfococcus oleovorans Hxd3: Transport
Organism: Desulfococcus oleovorans Hxd3
43 reactions and 35 genes.
The model file names no subsystems; reactions are grouped by the subsystem or pathway that their identifiers have in BiGG, VMH, KEGG or MetaCyc, so a group may be only a fragment of its pathway.

1. 2 Phosphoglycolate transport inout via proton symport
   H+ [extracellular space] + 2-Phosphoglycolate [extracellular space] ⇌ 2-Phosphoglycolate [cytosol] + H+ [cytosol]

2. Adenosine transport in via proton symport
   Adenosine [extracellular space] + H+ [extracellular space] → Adenosine [cytosol] + H+ [cytosol]
   Genes: WP_012175533.1

3. Cadminum transport out via antiport
   Cadmium [cytosol] + H+ [extracellular space] + Potassium [extracellular space] → H+ [cytosol] + Potassium [cytosol] + Cadmium [extracellular space]
   Genes: WP_083766629.1

4. Choline transport via ABC system
   ATP [cytosol] + H2O [cytosol] + Choline [extracellular space] → ADP [cytosol] + Choline [cytosol] + H+ [cytosol] + Phosphate [cytosol]

5. Citrate transport in via Ni complex
   Citrate [extracellular space] + H+ [extracellular space] + Nickel [extracellular space] → Citrate [cytosol] + H+ [cytosol] + Nickel [cytosol]

6. COAt
   CoA [extracellular space] ⇌ CoA [cytosol]

7. Cobalt (Co+2) transport via diffusion (extracellular to cytoplasm)
   Co2+ [cytosol] ⇌ Co2+ [extracellular space]
   Genes: WP_012176426.1

8. Copper export via ATPase, EC 3.6.3.4
   ATP [cytosol] + Cu2+ [cytosol] + H2O [cytosol] → ADP [cytosol] + H+ [cytosol] + Phosphate [cytosol] + Cu2+ [extracellular space]
   Genes: WP_012175292.1 or WP_012176215.1

9. Cys Gly transport in via symport
   Cys-Gly [extracellular space] + H+ [extracellular space] → Cys-Gly [cytosol] + H+ [cytosol]

10. Cytidine transport in via proton symport
   Cytidine [extracellular space] + H+ [extracellular space] → Cytidine [cytosol] + H+ [cytosol]
   Genes: WP_012175533.1

11. Diacetyl transport out via proton antiport
   H+ [extracellular space] + Diacetyl [cytosol] → H+ [cytosol] + Diacetyl [extracellular space]

12. Iron (II) transport via ABC system
   ATP [cytosol] + H2O [cytosol] + Fe2+ [extracellular space] → ADP [cytosol] + Fe2+ [cytosol] + H+ [cytosol] + Phosphate [cytosol]
   Genes: WP_012173773.1 or (WP_012173772.1 and WP_012173773.1)

13. Iron  III  dicitrate transport via ABC system
   ATP [cytosol] + H2O [cytosol] + 2 Citrate [extracellular space] + Fe3+ [extracellular space] → ADP [cytosol] + 2 Citrate [cytosol] + Fe3+ [cytosol] + H+ [cytosol] + Phosphate [cytosol]
   Genes: WP_012175071.1 and WP_012175072.1 and WP_012175073.1

14. Formate transport in via proton symport
   Formate [extracellular space] + H+ [extracellular space] → Formate [cytosol] + H+ [cytosol]
   Genes: WP_012174312.1

15. D-fructose transport via PEP:Pyr PTS
   Phosphoenolpyruvate [cytosol] + D-Fructose [extracellular space] → D-Fructose 1-phosphate [cytosol] + Pyruvate [cytosol]
   Genes: WP_012173933.1 or WP_012175525.1

16. Fumarate reversible transport via symport
   Fumarate [extracellular space] + H+ [extracellular space] ⇌ Fumarate [cytosol] + H+ [cytosol]
   Genes: WP_012174780.1

17. D-galacturonate transport via proton symport, reversible
   D-Galacturonate [extracellular space] + H+ [extracellular space] ⇌ D-Galacturonate [cytosol] + H+ [cytosol]
   Genes: WP_012176415.1

18. D-gluconate transport via proton symport, reversible
   D-Gluconate [extracellular space] + H+ [extracellular space] ⇌ D-Gluconate [cytosol] + H+ [cytosol]

19. D-glucuronate transport via proton symport, reversible
   D-Glucuronate [extracellular space] + H+ [extracellular space] ⇌ D-Glucuronate [cytosol] + H+ [cytosol]
   Genes: WP_012176415.1

20. Glycine betaine transport via ABC system
   ATP [cytosol] + H2O [cytosol] + Glycine betaine [extracellular space] → ADP [cytosol] + Glycine betaine [cytosol] + H+ [cytosol] + Phosphate [cytosol]
   Genes: WP_012176177.1 and WP_012176178.1 and WP_012176179.1

21. Glycine betaine transport via proton symport, reversible
   Glycine betaine [extracellular space] + H+ [extracellular space] ⇌ Glycine betaine [cytosol] + H+ [cytosol]

22. Ydroxyphenylacetate transport in via proton symporter
   H+ [extracellular space] + 4-Hydroxyphenylacetate [extracellular space] ⇌ H+ [cytosol] + 4-Hydroxyphenylacetate [cytosol]

23. Indoleacetaldehyde transport  extracellular
   Indole 3 acetaldehyde [cytosol] ⇌ Indole 3 acetaldehyde [extracellular space]

24. Inositol transport in via proton symport
   H+ [extracellular space] + Myo-Inositol [extracellular space] ⇌ H+ [cytosol] + Myo-Inositol [cytosol]

25. L malate reversible transport via proton symport
   H+ [extracellular space] + L-Malate [extracellular space] ⇌ H+ [cytosol] + L-Malate [cytosol]
   Genes: WP_012174780.1

26. Magnesium transport in/out via permease (no H+)
   Magnesium [extracellular space] → Magnesium [cytosol]
   Genes: WP_012173841.1 or WP_012173846.1 or WP_012176426.1

27. Ammonia ireversible transport (periplasm)
   H+ [periplasm] + Ammonium [periplasm] → H+ [cytosol] + Ammonium [cytosol]
   Genes: WP_012173980.1

28. Nitrate transport in via proton symport
   H+ [extracellular space] + Nitrate [extracellular space] → H+ [cytosol] + Nitrate [cytosol]

29. O-antigen unit (O5) translocase
   H+ [periplasm] + Undecaprenyl diphosphate galactose-rhamnose-mannose-abequose-acetyl [cytosol] → H+ [cytosol] + Undecaprenyl diphosphate galactose-rhamnose-mannose-abequose-acetyl [periplasm]

30. O-antigen unit (O5) translocase
   Undecaprenyl diphosphate galactose-rhamnose-mannose-abequose-acetyl [periplasm] → Undecaprenyl diphosphate galactose-rhamnose-mannose-abequose-acetyl [extracellular space]

31. Octadecanoate transport via proton symport
   H+ [periplasm] + Octadecanoate (n-C18:0) [periplasm] → H+ [cytosol] + Octadecanoate (n-C18:0) [cytosol]
   Genes: WP_083766659.1

32. Octadecenoate transport via proton symport
   H+ [periplasm] + Octadecenoate (n-C18:1) [periplasm] → H+ [cytosol] + Octadecenoate (n-C18:1) [cytosol]
   Genes: WP_083766659.1

33. Phosphate transport via ABC system, EC 3.6.3.27
   ATP [cytosol] + H2O [cytosol] + Phosphate [extracellular space] → ADP [cytosol] + H+ [cytosol] + 2 Phosphate [cytosol]
   Genes: WP_012175344.1 or (WP_012175341.1 and WP_012175342.1 and WP_012175343.1 and WP_012175344.1)

34. Phosphate transport in/out via three Na+ symporter
   3 Sodium [extracellular space] + Phosphate [extracellular space] → 3 Sodium [cytosol] + Phosphate [cytosol]
   Genes: WP_083766602.1

35. L-proline transport via ABC system
   ATP [cytosol] + H2O [cytosol] + L-Proline [extracellular space] → ADP [cytosol] + H+ [cytosol] + Phosphate [cytosol] + L-Proline [cytosol]
   Genes: WP_012176177.1 and WP_012176178.1 and WP_012176179.1

36. Raffinose transport in via proton symport
   H+ [extracellular space] + Raffinose [extracellular space] → H+ [cytosol] + Raffinose [cytosol]

37. Ferredoxin:NAD oxidoreductase ( 2 protons traslocation)
   3 H+ [cytosol] + NAD+ [cytosol] + Ferredoxin (reduced form 4:2) [cytosol] → NADH [cytosol] + 2 H+ [extracellular space] + Ferredoxin (oxidized form 4:2) [cytosol]
   Genes: WP_012173735.1 and WP_012173736.1 and WP_012173737.1 and WP_012175927.1 and WP_012176240.1 and WP_012176241.1

38. Sulfate transport in via proton symport
   H+ [extracellular space] + Sulfate [extracellular space] → H+ [cytosol] + Sulfate [cytosol]
   Genes: WP_012175752.1 or WP_012176377.1

39. Sulfur diffusion
   Sulfur [extracellular space] ⇌ Sulfur [cytosol]
   Genes: none (spontaneous)

40. Sucrose transport via PEP:Pyr PTS
   Phosphoenolpyruvate [cytosol] + Sucrose [extracellular space] → Pyruvate [cytosol] + Sucrose 6-phosphate [cytosol]

41. Thiamine transport via ABC system
   ATP [cytosol] + H2O [cytosol] + Thiamin [extracellular space] → ADP [cytosol] + H+ [cytosol] + Phosphate [cytosol] + Thiamin [cytosol]

42. Thymidine transport in via proton symport
   H+ [extracellular space] + Thymidine [extracellular space] → H+ [cytosol] + Thymidine [cytosol]
   Genes: WP_012175533.1

43. Zinc transport out via antiport
   Zinc [cytosol] + H+ [extracellular space] + Potassium [extracellular space] → H+ [cytosol] + Potassium [cytosol] + Zinc [extracellular space]
   Genes: WP_083766629.1

Genes: WP_012175533.1, WP_083766629.1, WP_012176426.1, WP_012175292.1, WP_012176215.1, WP_012173773.1, WP_012173772.1, WP_012175071.1, WP_012175072.1, WP_012175073.1, WP_012174312.1, WP_012173933.1, WP_012175525.1, WP_012174780.1, WP_012176415.1, WP_012176177.1, WP_012176178.1, WP_012176179.1, WP_012173841.1, WP_012173846.1, WP_012173980.1, WP_083766659.1, WP_012175344.1, WP_012175341.1, WP_012175342.1, WP_012175343.1, WP_083766602.1, WP_012173735.1, WP_012173736.1, WP_012173737.1, WP_012175927.1, WP_012176240.1, WP_012176241.1, WP_012175752.1, WP_012176377.1